UMP biosynthesis via salvage pathway in Shewanella oneidensis MR-1

Class: Pyrimidine metabolism. Proteins placed by automatic annotation (unreviewed entries).

Sub-pathway: uracil from uridine (phosphorylase route)
Step 1 of 1: uridine phosphorylase (EC 2.4.2.3); pyrimidine-nucleoside phosphorylase (EC 2.4.2.2). Genes: udp (SO_4133, Q8E9X9)
  uridine + phosphate = alpha-D-ribose 1-phosphate + uracil [RHEA:24388]
